Vesicle trafficking > post-Golgi trafficking > target membrane fusion > membrane fusion complexes > R-type SNARE longin components > VAMP7-group component
Oryza sativa ssp. japonica, MapMan bin assignment (PLAZA 5.0)

Identifier: 22.3.5.1.5.1
Parent bin: Vesicle trafficking > post-Golgi trafficking > target membrane fusion > membrane fusion complexes > R-type SNARE longin components

Genes assigned to this bin (8):
- LOC4340278 (vesicle-associated membrane protein 711)
- LOC4331733 (putative vesicle-associated membrane protein 726)
- LOC4334472 (vesicle-associated membrane protein 721)
- LOC4346309 (vesicle-associated membrane protein 727)
- LOC4342638 (vesicle-associated membrane protein 721)
- LOC4342836 (vesicle-associated membrane protein 724)
- LOC4352920 (vesicle-associated membrane protein 721)
- LOC4331049 (vesicle-associated membrane protein 711)
